# Novobiocin biosynthesis - Mesorhizobium australicum
KEGG pathway mam00401
Organism: Mesorhizobium australicum (Prokaryotes > Bacteria > Alphaproteobacteria > Mesorhizobium)
The steps and any description are KEGG's general ones. This genome's genes are matched to them by orthology.
Only part of this genome's gene assignments is listed here.
Class: Metabolism > Biosynthesis of other secondary metabolites

## Reactions
L-Tyrosine <=> 3-(4-Hydroxyphenyl)pyruvate. L-Tyrosine + 2-Oxoglutarate <=> 3-(4-Hydroxyphenyl)pyruvate + L-Glutamate (R00734, EC 2.6.1.1, 2.6.1.9). Catalysed by aspartate aminotransferase: Mesau_01968, Mesau_02287; aspartate aminotransferase: Mesau_04160; histidinol-phosphate aminotransferase: Mesau_01593, Mesau_04902.
Prephenate => 3-(4-Hydroxyphenyl)pyruvate. Prephenate + NAD+ <=> 3-(4-Hydroxyphenyl)pyruvate + CO2 + NADH + H+ (R01728, EC 1.3.1.12). Catalysed by cyclohexadieny/prephenate dehydrogenase: Mesau_01594.
